Predicted complex AIRE-ARSF-BCAR1-BCAR3 and others
Organism: Homo sapiens
Complex Portal accession: CPX-15844

Components:
1. RFXAP (Regulatory factor X-associated protein, UniProt O00287)
2. HCRTR2 (Orexin receptor type 2, UniProt O43614)
3. TRAF3IP2 (E3 ubiquitin ligase TRAF3IP2, UniProt O43734)
4. AIRE (Autoimmune regulator, UniProt O43918)
5. CREG1 (Protein CREG1, UniProt O75629)
6. BCAR3 (Breast cancer anti-estrogen resistance protein 3, UniProt O75815)
7. OR5F1 (Olfactory receptor 5F1, UniProt O95221)
8. RASAL1 (RasGAP-activating-like protein 1, UniProt O95294)
9. CTSH (Pro-cathepsin H, UniProt P09668)
10. PCP4 (Calmodulin regulator protein PCP4, UniProt P48539)
11. ARSF (Arylsulfatase F, UniProt P54793)
12. BCAR1 (Breast cancer anti-estrogen resistance protein 1, UniProt P56945)
13. HTRA3 (Serine protease HTRA3, UniProt P83110)
14. NEDD9 (Enhancer of filamentation 1, UniProt Q14511)
15. BEX5 (Protein BEX5, UniProt Q5H9J7)
16. GDPD3 (Lysophospholipase D GDPD3, UniProt Q7L5L3)
17. CCDC25 (Coiled-coil domain-containing protein 25, UniProt Q86WR0)
18. SH2D3C (SH2 domain-containing protein 3C, UniProt Q8N5H7)
19. SH2D3A (SH2 domain-containing protein 3A, UniProt Q9BRG2)
20. NT5C1A (Cytosolic 5'-nucleotidase 1A, UniProt Q9BXI3)

hu.MAP: huMAP3_14895.1
Evidence: machine learning method evidence used in automatic assertion (ECO:0008004)